3-dehydroquinate biosynthesis I

Organism: Saccharomyces cerevisiae S288C
Source: YeastCyc 27.5
This pathway was predicted computationally in this organism.

Steps:
1. phosphoenolpyruvate + D-erythrose 4-phosphate + H2O => 3-deoxy-D-arabino-heptulosonate 7-phosphate + phosphate (EC 2.5.1.54; DAHPSYN-RXN)
   enzyme: 3-deoxy-7-phosphoheptulonate synthase, encoded by ARO4 (YBR249C)
   enzyme: 3-deoxy-D-arabine-heptulosonate-7-phosphate synthase, encoded by ARO3 (YDR035W)
2. 3-deoxy-D-arabino-heptulosonate 7-phosphate => phosphate + 3-dehydroquinate (EC 4.2.3.4; 3-DEHYDROQUINATE-SYNTHASE-RXN)
   enzyme: 3-dehydroquinate synthase, encoded by ARO1 (YDR127W); evidence: experimental, PMID 6355828

Genes (3): ARO4, ARO3, ARO1

Identifier: PWY-6164
Pathway class: 3-Dehydroquinate Biosynthesis
Part of: chorismate biosynthesis
Linked pathways: 3-dehydroquinate -> chorismate biosynthesis from 3-dehydroquinate; D-erythrose 4-phosphate -> pentose phosphate pathway (non-oxidative branch)
Evidence: computational
